A KEGG organism pathway
Organism: Agrobacterium fabrum (Prokaryotes > Bacteria > Alphaproteobacteria > Agrobacterium)
Genes are placed on KEGG's reference pathway by orthology. The organism may not use every step.

Reaction sequence 1
(1) L-Aspartate => 4-Phospho-L-aspartate. ATP + L-Aspartate <=> ADP + 4-Phospho-L-aspartate (R00480, EC 2.7.2.4). Catalysed by aspartate kinase: lysC (Atu4172).
(2) 4-Phospho-L-aspartate => L-Aspartate 4-semialdehyde. L-Aspartate 4-semialdehyde + Orthophosphate + NADP+ <=> 4-Phospho-L-aspartate + NADPH + H+ (R02291, EC 1.2.1.11). Catalysed by aspartate-semialdehyde dehydrogenase: asd (Atu2490).
(3) L-Aspartate 4-semialdehyde <=> L-Homoserine. L-Homoserine + NAD+ <=> L-Aspartate 4-semialdehyde + NADH + H+ (R01773, EC 1.1.1.3). Catalysed by homoserine dehydrogenase: hom (Atu1588). Alternatively: L-Homoserine + NADP+ <=> L-Aspartate 4-semialdehyde + NADPH + H+ (R01775, EC 1.1.1.3). Catalysed by homoserine dehydrogenase: hom.
(4) L-Homoserine => O-Phospho-L-homoserine. ATP + L-Homoserine <=> ADP + O-Phospho-L-homoserine (R01771, EC 2.7.1.39). Catalysed by homoserine kinase type II: thrB (Atu0775).
(5) O-Phospho-L-homoserine => L-Threonine. O-Phospho-L-homoserine + H2O <=> L-Threonine + Orthophosphate (R01466, EC 4.2.3.1). Catalysed by threonine synthase: thrC (Atu0787).

Reaction sequence 2
(1) Betaine => N,N-Dimethylglycine. Betaine + NADH + H+ + Oxygen <=> N,N-Dimethylglycine + NAD+ + Formaldehyde + H2O (R13016, EC 1.14.13.251). Catalysed by glycine betaine monooxygenase A: Atu0726; glycine betaine monooxygenase B: Atu0727.
(2) N,N-Dimethylglycine => Sarcosine. N,N-Dimethylglycine + Tetrahydrofolate + Electron-transferring flavoprotein <=> Sarcosine + 5,10-Methylenetetrahydrofolate + Reduced electron-transferring flavoprotein (R01565, EC 1.5.8.4). Catalysed by dimethylglycine dehydrogenase: Atu1632.
(3) Sarcosine => Glycine. Sarcosine + H2O + Oxygen <=> Glycine + Formaldehyde + Hydrogen peroxide (R00610, EC 1.5.3.1). Catalysed by sarcosine oxidase, subunit alpha: soxA (Atu4069), soxA (Atu4312); sarcosine oxidase, subunit beta: soxB (Atu4066), soxB (Atu4310); sarcosine oxidase, subunit delta: soxD (Atu4068), soxD (Atu4311); sarcosine oxidase, subunit gamma: soxG (Atu4070), soxG (Atu4313). Alternatively: Sarcosine + Tetrahydrofolate + Oxygen <=> Glycine + 5,10-Methylenetetrahydrofolate + Hydrogen peroxide (R12967, EC 1.5.3.24). Catalysed by sarcosine oxidase, subunit alpha: soxA; sarcosine oxidase, subunit beta: soxB; sarcosine oxidase, subunit delta: soxD; sarcosine oxidase, subunit gamma: soxG.
(4) Glycine <=> L-Serine. 5,10-Methylenetetrahydrofolate + Glycine + H2O <=> Tetrahydrofolate + L-Serine (R00945, EC 2.1.2.1). Catalysed by glycine hydroxymethyltransferase: glyA (Atu1165), glyA (Atu4314).
(5) L-Serine => Pyruvate. L-Serine <=> Pyruvate + Ammonia (R00220, EC 4.3.1.17, 4.3.1.19). Catalysed by L-serine dehydratase: sdaA (Atu1759); threonine dehydratase: ilvA (Atu1205), ilvA (Atu2735), tdcB (Atu4759).

Reaction sequence 3
(1) 3-Phospho-D-glycerate <=> 3-Phosphonooxypyruvate. 3-Phospho-D-glycerate + NAD+ <=> 3-Phosphonooxypyruvate + NADH + H+ (R01513, EC 1.1.1.95). Catalysed by D-3-phosphoglycerate dehydrogenase / 2-oxoglutarate reductase: serA (Atu3706), Atu5399.
(2) 3-Phosphonooxypyruvate <=> O-Phospho-L-serine. O-Phospho-L-serine + 2-Oxoglutarate <=> 3-Phosphonooxypyruvate + L-Glutamate (R04173, EC 2.6.1.52). Catalysed by phosphoserine aminotransferase: serC (Atu3707).
(3) O-Phospho-L-serine => L-Serine. O-Phospho-L-serine + H2O <=> L-Serine + Orthophosphate (R00582, EC 3.1.3.3). Catalysed by phosphoserine phosphatase: serB (Atu2040).

Reaction sequence 4
(1) Choline => Betaine aldehyde. Choline + Acceptor <=> Betaine aldehyde + Reduced acceptor (R01025, EC 1.1.99.1). Catalysed by choline dehydrogenase: betA (Atu0830).
(2) Betaine aldehyde => Betaine. Betaine aldehyde + NAD+ + H2O <=> Betaine + NADH + 2 H+ (R02565, EC 1.2.1.8). Catalysed by betaine-aldehyde dehydrogenase: betB (Atu0829). Alternatively: Betaine aldehyde + NADP+ + H2O <=> Betaine + NADPH + 2 H+ (R02566, EC 1.2.1.8). Catalysed by betaine-aldehyde dehydrogenase: betB.

Reaction sequence 5
(1) Glycine + Lipoylprotein <=> [Protein]-S8-aminomethyldihydrolipoyllysine + CO2 (R03425, EC 1.4.4.2). Catalysed by glycine cleavage system P protein (glycine dehydrogenase): gcvP (Atu1462).
(2) [Protein]-S8-aminomethyldihydrolipoyllysine + Tetrahydrofolate <=> Dihydrolipoylprotein + 5,10-Methylenetetrahydrofolate + Ammonia (R04125, EC 2.1.2.10). Catalysed by glycine cleavage system T protein (aminomethyltransferase): gcvT (Atu1464).
(3) Dihydrolipoylprotein => Lipoylprotein. Dihydrolipoylprotein + NAD+ <=> Lipoylprotein + NADH + H+ (R03815, EC 1.8.1.4). Catalysed by dihydrolipoyl dehydrogenase: lpdA (Atu2632), lpdA (Atu1434).
(4) From the substrate of step 2: Glycine + Tetrahydrofolate => Ammonia + 5,10-Methylenetetrahydrofolate. Glycine + Tetrahydrofolate + NAD+ <=> 5,10-Methylenetetrahydrofolate + Ammonia + CO2 + NADH + H+ (R01221, EC 1.4.1.27). Catalysed by glycine cleavage system P protein (glycine dehydrogenase): gcvP; dihydrolipoyl dehydrogenase: lpdA; glycine cleavage system T protein (aminomethyltransferase): gcvT; glycine cleavage system H protein: gcvH (Atu1463).

Reaction sequence 6
(1) Ectoine => N(alpha)-Acetyl-L-2,4-diaminobutyrate. Ectoine + H2O <=> N(alpha)-Acetyl-L-2,4-diaminobutyrate (R09800, EC 3.5.4.44). Catalysed by ectoine hydrolase: Atu4757.
(2) N(alpha)-Acetyl-L-2,4-diaminobutyrate => L-2,4-Diaminobutanoate. N(alpha)-Acetyl-L-2,4-diaminobutyrate + H2O <=> L-2,4-Diaminobutanoate + Acetate (R09801, EC 3.5.1.125). Catalysed by N2-acetyl-L-2,4-diaminobutanoate deacetylase: Atu4756.
(3) L-2,4-Diaminobutanoate => L-Aspartate 4-semialdehyde. L-Glutamate + L-Aspartate 4-semialdehyde <=> 2-Oxoglutarate + L-2,4-Diaminobutanoate (R06977, EC 2.6.1.76). Catalysed by L-2,4-diaminobutyrate transaminase: bioA (Atu4761).
(4) L-Aspartate 4-semialdehyde => L-Aspartate. L-Aspartate 4-semialdehyde + NAD+ + H2O <=> L-Aspartate + NADH + H+ (R09805, EC 1.2.1.-). Catalysed by aspartate-semialdehyde dehydrogenase: gabD (Atu4762).

Further reactions
* 5-Hydroxyectoine <=> (2S,3S)-2-Acetamido-3-hydroxy-4-aminobutyrate. 5-Hydroxyectoine + H2O <=> (2S,3S)-2-Acetamido-3-hydroxy-4-aminobutyrate (R13638, EC 3.5.4.44). Catalysed by ectoine hydrolase: Atu4757.
* (2S,3S)-2-Acetamido-3-hydroxy-4-aminobutyrate => 4-Amino-L-allothreonine. (2S,3S)-2-Acetamido-3-hydroxy-4-aminobutyrate + H2O <=> 4-Amino-L-allothreonine + Acetate (R13639, EC 3.5.1.125). Catalysed by N2-acetyl-L-2,4-diaminobutanoate deacetylase: Atu4756.
* L-Threonine <=> Glycine. L-Threonine <=> Glycine + Acetaldehyde (R00751, EC 4.1.2.48). Catalysed by threonine aldolase: ald (Atu3785).
* Glycine => 5-Aminolevulinate. Succinyl-CoA + Glycine <=> 5-Aminolevulinate + CoA + CO2 (R00830, EC 2.3.1.37). Catalysed by 5-aminolevulinate synthase: hemA (Atu2613).
* Glycine <=> L-Allothreonine. L-Allothreonine <=> Glycine + Acetaldehyde (R06171, EC 4.1.2.48). Catalysed by threonine aldolase: ald.
* L-Threonine => 2-Oxobutanoate. L-Threonine <=> 2-Oxobutanoate + Ammonia (R00996, EC 4.3.1.19). Catalysed by threonine dehydratase: ilvA, tdcB.
* L-Serine => Phosphatidylserine. CDP-diacylglycerol + L-Serine <=> CMP + Phosphatidylserine (R01800, EC 2.7.8.8). Catalysed by CDP-diacylglycerol---serine O-phosphatidyltransferase: pssA (Atu1062).
* L-Serine => L-Tryptophan. L-Serine + Indoleglycerol phosphate <=> L-Tryptophan + D-Glyceraldehyde 3-phosphate + H2O (R02722, EC 4.2.1.20). Catalysed by tryptophan synthase alpha chain: trpA (Atu0019); tryptophan synthase beta chain: trpB (Atu0018).
* D-Glycerate <=> Hydroxypyruvate. D-Glycerate + NAD+ <=> Hydroxypyruvate + NADH + H+ (R01388, EC 1.1.1.29, 1.1.1.81). Catalysed by glycerate dehydrogenase: Atu5333; glyoxylate/hydroxypyruvate reductase: Atu4048, Atu3399, Atu5222.
* D-Glycerate <=> Hydroxypyruvate. D-Glycerate + NADP+ <=> Hydroxypyruvate + NADPH + H+ (R01392, EC 1.1.1.79, 1.1.1.81). Catalysed by glyoxylate/hydroxypyruvate reductase: Atu4048, Atu3399, Atu5222.
* D-Glycerate => 2-Phospho-D-glycerate. D-Glycerate + ATP <=> 2-Phospho-D-glycerate + ADP (R08572, EC 2.7.1.165). Catalysed by glycerate 2-kinase: Atu5334, Atu3232.
* 2-Phospho-D-glycerate <=> 3-Phospho-D-glycerate (R01518, EC 5.4.2.12). Catalysed by 2,3-bisphosphoglycerate-independent phosphoglycerate mutase: pgm (Atu3469).

This pathway is Glycine, serine and threonine metabolism - Agrobacterium fabrum.
KEGG pathway atu00260
Class: Metabolism > Amino acid metabolism

Modules complete in this genome
* Serine biosynthesis, glycerate-3P => serine (M00020)
* Threonine biosynthesis, aspartate => homoserine => threonine (M00018)
* Betaine biosynthesis, choline => betaine (M00555)
* Glycine cleavage system (M00621)
* Betaine degradation, bacteria, betaine => pyruvate (M00975)
* Ectoine degradation, ectoine => aspartate (M00919)
